Organism: Mobiluncus curtisii ATCC 43063. Proteins placed by automatic annotation (unreviewed entries).

Sub-pathway: L-seryl-tRNA(Sec) from L-serine and tRNA(Sec)
Step 1 of 1: serine--tRNA ligase (EC 6.1.1.11). Genes: serS (HMPREF0573_10625, D6ZJP5)
  tRNA(Ser) + L-serine + ATP = L-seryl-tRNA(Ser) + AMP + diphosphate + H(+) [RHEA:12292]
  tRNA(Sec) + L-serine + ATP = L-seryl-tRNA(Sec) + AMP + diphosphate + H(+) [RHEA:42580]

Pathway: selenocysteinyl-tRNA(Sec) biosynthesis (aminoacyl-trna biosynthesis) in Mobiluncus curtisii ATCC 43063.
